Organism: Cenchrus purpureus
Source: MapMan bin assignment (PLAZA 5.0)

Genes assigned to this bin (5):
GWHGAORA031028, GWHGAORA059703, GWHGAORA045377, GWHGAORA024285, GWHGAORA060313

MapMan bin: Protein modification > glycosylation > N-linked glycosylation > dolichol-phosphate-linked oligosaccharide precursor assembly > ALG13-ALG14 UDP-N-acetylglucosamine transferase heterodimer > membrane-anchor component ALG14
Identifier: 18.1.1.4.2.2
Parent bin: Protein modification > glycosylation > N-linked glycosylation > dolichol-phosphate-linked oligosaccharide precursor assembly > ALG13-ALG14 UDP-N-acetylglucosamine transferase heterodimer
